MapMan bin: DNA damage response > nucleotide excision repair (NER) > multi-functional TFIIh complex
Species: Punica granatum
Database: MapMan bin assignment (PLAZA 5.0)
Identifier: 14.6.3
Parent bin: DNA damage response > nucleotide excision repair (NER)
Child terms with annotated genes: DNA damage response > nucleotide excision repair (NER) > multi-functional TFIIh complex > CAK kinase module (3); DNA damage response > nucleotide excision repair (NER) > multi-functional TFIIh complex > core module (8)

DNA damage response > nucleotide excision repair (NER) > multi-functional TFIIh complex > CAK kinase module (3):
PGR044G2468, PGR102G1062, PGR102G1806

DNA damage response > nucleotide excision repair (NER) > multi-functional TFIIh complex > core module (8):
PGR042G1492 PGR031G3010 PGR042G2745 PGR044G0498 PGR042G0359 PGR044G0219 PGR119G0371 PGR142G2026
